RNA processing > organelle machinery > plastidial mRNA stabilisation
Carpinus fangiana, MapMan bin assignment (PLAZA 5.0)

Identifier: 16.11.2
Parent bin: RNA processing > organelle machinery
Child terms with annotated genes: RNA processing > organelle machinery > plastidial mRNA stabilisation > ribonucleoprotein (CP29) (1); RNA processing > organelle machinery > plastidial mRNA stabilisation > ribonucleoprotein (CP31) (2); RNA processing > organelle machinery > plastidial mRNA stabilisation > ribonucleoprotein (CP33a) (1); RNA processing > organelle machinery > plastidial mRNA stabilisation > ribonucleoprotein (CP33b) (1)

RNA processing > organelle machinery > plastidial mRNA stabilisation > ribonucleoprotein (CP29) (1):
- Cfa017570

RNA processing > organelle machinery > plastidial mRNA stabilisation > ribonucleoprotein (CP31) (2):
- Cfa009518
- Cfa007323

RNA processing > organelle machinery > plastidial mRNA stabilisation > ribonucleoprotein (CP33a) (1):
Cfa020050

RNA processing > organelle machinery > plastidial mRNA stabilisation > ribonucleoprotein (CP33b) (1):
Cfa012454
